Pathway: mTOR signaling pathway - Acyrthosiphon pisum (pea aphid)
KEGG pathway api04150
Organism: Acyrthosiphon pisum (pea aphid) (Eukaryotes > Animals > Insects > other Insecta)
The steps and any description are KEGG's general ones. This genome's genes are matched to them by orthology.
Class: Environmental Information Processing > Signal transduction

## Interactions and regulation (reference wiring, genes placed by orthology)
  Key: -> activation, -| inhibition, => induced expression, =| repressed expression, --- binding, -+- dissociation, ..> indirect effect, -/- lost interaction, ... state change.
  mio group (mio, Nup44A, Wdr24, Wdr59, 100168876 [SEC13], 100169444 [SEC13]) -| Iml1/Nprl2/Nprl3
  Iml1/Nprl2/Nprl3 -| RagA-B
  RagA-B --- RagC-D
  100161944 [SLC7A5]/100168793 [SLC7A5] --- 100168334 [SLC3A2]
  AMP -> AMPKalpha
  AMPKalpha -> Tsc1/gig (phosphorylation)
  AMPKalpha -| mTor (phosphorylation)
  Tsc1/gig -| 100158962 [RHEB] group (100158962 [RHEB], 100164470 [RHEB], 100165441 [RHEB], 100167864 [RHEB])
  100158962 [RHEB] group -> mTor
  mTor --- Lst8; raptor; Tti1
  mTor -> 100160993 [CLIP1]; Lpin; 100162508 [RPS6KB] (phosphorylation)
  mTor -| Atg1 (phosphorylation)
  100162508 [RPS6KB] -> eIF4B; RpS6 (phosphorylation)
  the complex of 100161609 [STK11] + Stlk + Mo25 -> AMPKalpha (phosphorylation)
  100158916 [SLC38A9] -> Lamtor1 group (Lamtor1, Lamtor2, Lamtor3, Lamtor4)
  Lamtor1 group -> the complex of RagA-B + RagC-D
  the complex of RagA-B + RagC-D -> mTor
  Vha55 group (Vha55, Vha44, Vha36, Vha26, Vha14-1, VhaSFD, 100161355 [ATPeV1A], 103309503 [ATPeV1E], 100144888 [ATPeV1G], 100571587 [ATPeV1G], 115033272 [ATPeV1G]) -> Lamtor1 group
  100160074 [SKP2]/100574783 [SKP2] -| RagA-B (ubiquitination)
  wg group (wg, 100164094 [WNT4], 100159863 [WNT5], 100162376 [WNT5], 100574026 [WNT5], 100168810 [WNT7], 100159117 [WNT16]) -> the complex of fz2/100166935 [FZD1_7] + 100163985 [LRP5_6]
  the complex of fz2/100166935 [FZD1_7] + 100163985 [LRP5_6] -> dsh
  dsh -| 100168568 [GSK3B]
  100168568 [GSK3B] -> Tsc1/gig (phosphorylation)
  fz2/100166935 [FZD1_7] --- 100163985 [LRP5_6]
  drk -> 100159579 [SOS]/100159712 [SOS]
  100159579 [SOS]/100159712 [SOS] -> Ras85D
  Ras85D -> Raf
  Raf -> Dsor1 (phosphorylation)
  Dsor1 -> rl (phosphorylation)
  rl -> 100163709 [RPS6KA] (phosphorylation)
  rl -| Tsc1/gig (phosphorylation)
  100163709 [RPS6KA] -| Tsc1/gig (phosphorylation)
  Pten -| Phosphatidylinositol-3,4,5-trisphosphate (phosphorylation)
  Phosphatidylinositol-3,4,5-trisphosphate -> Pdk1
  Pdk1 -> Akt (phosphorylation)
  Akt -| Tsc1/gig (phosphorylation)
  100162508 [RPS6KB] -| 100569479 [IRS1] (phosphorylation)
  100569479 [IRS1] -> Pi3K92E/100160876 [PIK3R1_2_3]/100164045 [PIK3R1_2_3] (phosphorylation)
  Pi3K92E/100160876 [PIK3R1_2_3]/100164045 [PIK3R1_2_3] -> Phosphatidylinositol-3,4,5-trisphosphate
  Pi3K92E/100160876 [PIK3R1_2_3]/100164045 [PIK3R1_2_3] -> mTor (phosphorylation)
  mTor --- rictor
  mTor -> 100160039 [RHOA]/100162082 [RHOA]/100165277 [RHOA]; Pkc53E (phosphorylation)
  rictor --- Sin1

## Genes
  100161944: Y+L amino acid transporter 2 isoform X3 [K13780]
  100168793: Y+L amino acid transporter 2-like [K13780]
  100168334: neutral and basic amino acid transport protein rBAT [K06519]
  100158916: sodium-coupled neutral amino acid transporter 9 isoform X2 [K14995]
  100161355: V-type proton ATPase catalytic subunit A [K02145; EC 7.1.2.2]
  Vha55 (100572714): V-type proton ATPase subunit B [K02147]
  Vha44 (100165610): V-type proton ATPase subunit C [K02148]
  Vha36 (100145841): vacuolar ATPase subunit D [K02149]
  Vha26 (100165126): V-type proton ATPase subunit E-like [K02150]
  103309503: V-type proton ATPase subunit E [K02150]
  Vha14-1 (100145840): vacuolar H[+] ATPase 14kD subunit [K02151]
  100144888: vacuolar ATP synthase subunit G-like protein [K02152]
  100571587: V-type proton ATPase subunit G [K02152]
  115033272: V-type proton ATPase subunit G-like [K02152]
  VhaSFD (100161058): V-type proton ATPase subunit H [K02144]
  Lamtor1 (100164555): ragulator complex protein PDRO [K20397]
  Lamtor2 (100161510): mitogen-activated protein-binding protein-interacting protein-like [K20398]
  Lamtor3 (100165343): mitogen-activated protein kinase kinase 1 interacting protein 1-like [K04370]
  Lamtor4 (100160010): ragulator complex protein LAMTOR4 homolog isoform X1 [K20399]
  RagA-B (100168532): ras-related GTP-binding protein A [K16185]
  RagC-D (100166642): ras-related GTP-binding protein C isoform X1 [K16186]
  mio (100166150): GATOR complex protein MIOS [K20407]
  Nup44A (100165415): nucleoporin SEH1-like [K14299]
  Wdr24 (100163114): GATOR complex protein WDR24 [K20408]
  Wdr59 (100166628): GATOR complex protein WDR59 [K20409]
  100168876: protein SEC13 homolog [K14004]
  100169444: protein SEC13 homolog [K14004]
  Iml1 (100166236): LOW QUALITY PROTEIN: GATOR complex protein DEPDC5 [K20404]
  Nprl2 (100160946): GATOR complex protein NPRL2 [K20405]
  Nprl3 (100159893): GATOR complex protein NPRL3 [K20406]
  100160074: S-phase kinase-associated protein 2 [K03875]
  100574783: S-phase kinase-associated protein 2 [K03875]
  raptor (100167375): regulatory-associated protein of mTOR isoform X1 [K07204]
  mTor (100163481): serine/threonine-protein kinase mTOR [K07203; EC 2.7.11.1]
  Lst8 (100162421): MTOR associated protein, LST8 homolog [K08266]
  Tti1 (100164474): TELO2-interacting protein 1 homolog [K20403]
  100160993: CAP-Gly domain-containing linker protein 1 isoform X6 [K10421]
  Lpin (100162988): phosphatidate phosphatase LPIN3 isoform X1 [K15728; EC 3.1.3.4]
  Atg1 (100159542): serine/threonine-protein kinase unc-51 [K08269; EC 2.7.11.1]
  eIF4EHP (100159011): eukaryotic translation initiation factor 4E type 2 [K03259]
  100159963: eukaryotic translation initiation factor 4E-1A-like [K03259]
  100160676: eukaryotic translation initiation factor 4E-like [K03259]
  100169333: eukaryotic translation initiation factor 4e 1a-like [K03259]
  100574033: eukaryotic translation initiation factor 4E-1B-like [K03259]
  103309955: eukaryotic translation initiation factor 4E [K03259]
  103310875: eukaryotic translation initiation factor 4E-like [K03259]
  100162508: ribosomal protein S6 kinase beta-2 [K04688; EC 2.7.11.1]
  eIF4B (100167279): eukaryotic translation initiation factor 4B [K03258]
  RpS6 (100162124): ribosomal protein S6 [K02991]
  Stlk (100167545): STE20-related kinase adapter protein alpha [K08271]
  100161609: serine/threonine-protein kinase STK11 [K07298; EC 2.7.11.1]
  Mo25 (100165892): protein Mo25 [K08272]
  AMPKalpha (103309639): 5'-AMP-activated protein kinase catalytic subunit alpha-2 [K07198; EC 2.7.11.31]
  Tsc1 (100164018): hamartin isoform X2 [K07206]
  gig (100163135): tuberin isoform X2 [K07207]
  100158962: GTP-binding protein Rheb homolog-like [K07208]
  100164470: GTP-binding protein Rheb homolog [K07208]
  100165441: GTP-binding protein Rheb homolog [K07208]
  100167864: GTP-binding protein Rheb-like [K07208]
  wg (100162071): protein Wnt-1 [K03209]
  100164094: protein Wnt-11b-like [K00408]
  100159863: protein Wnt-1 [K00444]
  100162376: protein Wnt-5b [K00444]
  100574026: LOW QUALITY PROTEIN: protein Wnt-5b-like [K00444]
  100168810: protein Wnt-2 [K00572]
  100159117: protein Wnt-16 [K01558]
  100166935: frizzled-2 [K02432]
  fz2 (100162853): frizzled-5 [K02375]
  100163985: LOW QUALITY PROTEIN: low-density lipoprotein receptor-related protein 5 [K03068]
  dsh (100166217): segment polarity protein dishevelled homolog DVL-3 isoform X1 [K02353]
  100168568: LOW QUALITY PROTEIN: protein kinase shaggy [K03083; EC 2.7.11.26]
  100161832: insulin [K04526]
  100568938: LIRP-like [K04526]
  100570058: bombyxin B-8-like [K04526]
  100574788: bombyxin C-1-like [K04526]
  100575361: bombyxin C-2-like [K04526]
  100169635: uncharacterized protein LOC100169635 [K05459]
  drk (100169346): protein enhancer of sevenless 2B-like [K04364]
  100159579: protein son of sevenless-like [K03099]
  100159712: protein son of sevenless-like [K03099]
  Ras85D (100159403): K-ras-like [K07827]
  Raf (100169206): raf homolog serine/threonine-protein kinase Raf [K04365; EC 2.7.11.1]
  Dsor1 (100159396): dual specificity mitogen-activated protein kinase kinase dSOR1 [K04368; EC 2.7.12.2]
  rl (100161230): mitogen-activated protein kinase 1 [K04371; EC 2.7.11.24]
  100163709: ribosomal protein S6 kinase 2 beta [K04373; EC 2.7.11.1]
  100569479: insulin receptor substrate 1 isoform X1 [K16172]
  100160876: phosphatidylinositol 3-kinase regulatory subunit gamma [K02649]
  100164045: phosphatidylinositol 3-kinase regulatory subunit gamma [K02649]
  Pi3K92E (100160001): phosphatidylinositol 4,5-bisphosphate 3-kinase catalytic subunit delta isoform [K00922; EC 2.7.1.153]
  Pten (100163194): phosphatidylinositol 3,4,5-trisphosphate 3-phosphatase and dual-specificity protein phosphatase PTEN isoform X1 [K01110; EC 3.1.3.16, 3.1.3.48, 3.1.3.67]
  Pdk1 (100159966): 3-phosphoinositide-dependent protein kinase 1 isoform X1 [K06276; EC 2.7.11.1]
  Akt (100160970): RAC serine/threonine-protein kinase [K04456; EC 2.7.11.1]
  Sin1 (100575012): stress-activated map kinase-interacting protein 1-like [K20410]
  rictor (100162822): rapamycin-insensitive companion of mTOR [K08267]
  100160039: transforming protein Rho-like [K04513]
  100162082: transforming protein Rho-like [K04513]
  100165277: ras-like GTP-binding protein Rho1 [K04513]
  Pkc53E (100161464): calcium-dependent protein kinase C isoform X3 [K02677; EC 2.7.11.13]
